Target: Lcp1
Organism: Rattus norvegicus (translated from human by orthology)
Evidence: text mining, prediction, high-throughput screens or automatic expansion of pathway diagrams; not curated as such by hand
Identifier: Q5XI38

Text-mined or predicted regulation:
- Phosphorylation at Ser5 by Lrrk1 [REACH; PMID 30136304]; F7FJ32 [REACH; PMID 33618712]; A0A0G2K014 [Sparser; PMID 20169155]; Prkacb [KEA; PMID 17570479]